Organism: Rhodovulum kholense. Proteins placed by automatic annotation (unreviewed entries).

Sub-pathway: XMP from IMP
Step 1 of 1: IMP dehydrogenase (EC 1.1.1.205). Genes: guaB (C8N38_101500, A0A8E2VN65)
  IMP + NAD(+) + H2O = XMP + NADH + H(+) [RHEA:11708]

Pathway: XMP biosynthesis via de novo pathway (purine metabolism) in Rhodovulum kholense.
